Organism: Spirodela polyrhiza
Source: MapMan bin assignment (PLAZA 5.0)

Genes assigned to this bin (2):
- Spipo19G0018900
- Spipo6G0066000

MapMan bin: Nucleotide metabolism > deoxynucleotides > catabolism > deoxyguanidine triphosphatase (VEN4)
Identifier: 6.3.3.3
Parent bin: Nucleotide metabolism > deoxynucleotides > catabolism
